Pyrimidine salvage in Helicobacter pylori 26695

Genome GCF_000307795.1 (Campylobacterota); 3 of 11 orthologous groups present.

- SsnA, Cytosine deaminase (COG0402; EC 3.5.4.1): C694_RS01370 (WP_001155847.1, 409 aa)
- NrdB, Ribonucleotide reductase beta subunit (COG0208; EC 1.17.4.1): C694_RS01870 (WP_000453999.1, 341 aa)
- NrdA, Ribonucleotide reductase alpha subunit (COG0209; EC 1.17.4.1): C694_RS03480 (WP_000633984.1, 788 aa)
Not found in this genome: Cdd (COG0295), Upp (COG0035), PyrR (COG2065), Udk (COG0572), DeoA (COG0213), Tdk (COG1435), Udp (COG2820), URH1 (COG1957)
